# Solute transport > carrier-mediated transport > PLGG1 glycerate:glycolate transporter

Organism: Ostreococcus lucimarinus
Source: MapMan bin assignment (Mercator4 X4, Ensembl Plants 39)

Genes assigned to this bin (1):
- OSTLU_2540 (predicted protein)

Identifier: 24.2.19
Parent bin: Solute transport > carrier-mediated transport
